A KEGG organism pathway
Organism: Cyphomyrmex costatus (Eukaryotes > Animals > Insects > Hymenoptera)
Genes are placed on KEGG's reference pathway by orthology. The organism may not use every step.
Only part of this genome's gene assignments is listed here.

## Reaction sequence 1
Step 1: GDP-mannose => GDP-4-dehydro-6-deoxy-D-mannose. GDP-mannose <=> GDP-4-dehydro-6-deoxy-D-mannose + H2O (R00888, EC 4.2.1.47). Catalysed by GDPmannose 4,6-dehydratase: Gmd (108771714).
Step 2: GDP-4-dehydro-6-deoxy-D-mannose => GDP-L-fucose. GDP-L-fucose + NADP+ <=> GDP-4-dehydro-6-deoxy-D-mannose + NADPH + H+ (R05692, EC 1.1.1.271). Catalysed by GDP-L-fucose synthase: Gmer (108781798).

## Further reactions
* UDP-glucose => UDP-glucuronate. UDP-glucose + H2O + 2 NAD+ <=> UDP-glucuronate + 2 NADH + 2 H+ (R00286, EC 1.1.1.22). Catalysed by UDPglucose 6-dehydrogenase: sgl (108782064).
* N-Acetylneuraminate 9-phosphate => N-Acetylneuraminate. N-Acetylneuraminate 9-phosphate + H2O <=> N-Acetylneuraminate + Orthophosphate (R01805, EC 3.1.3.29). Catalysed by N-acylneuraminate-9-phosphatase: 108778085.
* N-Acetylneuraminate => N-Acetyl-D-mannosamine. N-Acetylneuraminate <=> N-Acetyl-D-mannosamine + Pyruvate (R01811, EC 4.1.3.3). Catalysed by N-acetylneuraminate lyase: 108774444.
* D-Glucose 1-phosphate <=> UDP-glucose. UTP + D-Glucose 1-phosphate <=> Diphosphate + UDP-glucose (R00289, EC 2.7.7.9). Catalysed by UTP--glucose-1-phosphate uridylyltransferase: UGP (108776238).
* N-Acetyl-alpha-D-glucosamine 1-phosphate => UDP-N-acetyl-alpha-D-glucosamine. UTP + N-Acetyl-alpha-D-glucosamine 1-phosphate <=> Diphosphate + UDP-N-acetyl-alpha-D-glucosamine (R00416, EC 2.7.7.23). Catalysed by UDP-N-acetylglucosamine/UDP-N-acetylgalactosamine diphosphorylase: mmy (108779905).

Name of this pathway: O-Antigen nucleotide sugar biosynthesis - Cyphomyrmex costatus
KEGG pathway ccoa00541
Class: Metabolism > Glycan biosynthesis and metabolism

## Modules complete in this genome
* GDP-L-Fuc biosynthesis, GDP-Man => GDP-L-Fuc (M01016)
